Organism: Rattus norvegicus (translated from human by orthology)

Regulation collected from pathway and interaction resources:
Cdk2 acts on [this gene product] [PhosphoPoint, SPIKE; PMID 16189514]
Binding partners, no direction known: A0A8I5Y9A0 [HuRI, IntAct; PMID 32296183]; Cdkn3 [HPRD, Lit-BM-17; PMID 11781350]; Slc22a14 [HuRI, IntAct; PMID 32296183]

Target: Ms4a3
Identifier: D4A4C7